Organism: Blastococcus aurantiacus. Proteins placed by automatic annotation (unreviewed entries).

Sub-pathway: S-adenosyl-L-methionine from L-methionine
Step 1 of 1: methionine adenosyltransferase (EC 2.5.1.6). Genes: metK (SAMN05660662_3507, A0A1G7P7E2)
  L-methionine + ATP + H2O = S-adenosyl-L-methionine + phosphate + diphosphate [RHEA:21080]

Pathway: S-adenosyl-L-methionine biosynthesis (amino-acid biosynthesis) in Blastococcus aurantiacus.
